Vitamin B6 metabolism - Anabaena cylindrica
KEGG pathway acy00750
Organism: Anabaena cylindrica (Prokaryotes > Bacteria > Cyanobacteriota > Anabaena)
Derived from the reference map by orthology, which does not show that the pathway is active here.
Class: Metabolism > Metabolism of cofactors and vitamins

[Reactions]
- 3-Amino-2-oxopropyl phosphate => Pyridoxine phosphate. 3-Amino-2-oxopropyl phosphate + 1-Deoxy-D-xylulose 5-phosphate <=> Pyridoxine phosphate + Orthophosphate + 2 H2O (R05838, EC 2.6.99.2). Catalysed by pyridoxine 5-phosphate synthase: Anacy_3251.
- Pyridoxine phosphate => Pyridoxal phosphate. Pyridoxine phosphate + Oxygen <=> Hydrogen peroxide + Pyridoxal phosphate (R00278, EC 1.4.3.5). Catalysed by pyridoxamine 5'-phosphate oxidase: Anacy_2955, Anacy_1010.
- O-Phospho-4-hydroxy-L-threonine => 4-Hydroxy-L-threonine. O-Phospho-4-hydroxy-L-threonine + H2O <=> 4-Hydroxy-L-threonine + Orthophosphate (R05086, EC 4.2.3.1). Catalysed by threonine synthase: Anacy_2253, Anacy_5356.
- Pyridoxine <=> Pyridoxal. Pyridoxine + NADP+ <=> Pyridoxal + NADPH + H+ (R01708, EC 1.1.1.65). Catalysed by pyridoxine 4-dehydrogenase: Anacy_0943.
- Pyridoxine <=> Pyridoxal. Pyridoxine + Oxygen <=> Pyridoxal + Hydrogen peroxide (R01711, EC 1.4.3.5). Catalysed by pyridoxamine 5'-phosphate oxidase: Anacy_2955, Anacy_1010.
- Pyridoxamine phosphate => Pyridoxal phosphate. Pyridoxamine phosphate + H2O + Oxygen <=> Pyridoxal phosphate + Ammonia + Hydrogen peroxide (R00277, EC 1.4.3.5). Catalysed by pyridoxamine 5'-phosphate oxidase: Anacy_2955, Anacy_1010.
- Pyridoxamine <=> Pyridoxal. Pyridoxamine + H2O + Oxygen <=> Pyridoxal + Ammonia + Hydrogen peroxide (R01710, EC 1.4.3.5). Catalysed by pyridoxamine 5'-phosphate oxidase: Anacy_2955, Anacy_1010.
